Organism: Oryza alta
Source: MapMan bin assignment (PLAZA 5.0)

Genes assigned to this bin (13):
GWHGAZTO067192, GWHGAZTO063173, GWHGAZTO010925, GWHGAZTO060835, GWHGAZTO049874, GWHGAZTO063176, GWHGAZTO008506, GWHGAZTO060093, GWHGAZTO012696, GWHGAZTO063101, GWHGAZTO078768, GWHGAZTO012597, GWHGAZTO063105

MapMan bin: Protein modification > phosphorylation > TKL protein kinase superfamily > protein kinase (DLSV)
Identifier: 18.4.1.46
Parent bin: Protein modification > phosphorylation > TKL protein kinase superfamily
